Organism: Obba rivulosa. Proteins placed by automatic annotation (unreviewed entries).

Sub-pathway: S-adenosyl-L-methionine from L-methionine
Step 1 of 1: methionine adenosyltransferase (EC 2.5.1.6). Genes: OBBRIDRAFT_733785 (A0A8E2DI05)
  L-methionine + ATP + H2O = S-adenosyl-L-methionine + phosphate + diphosphate [RHEA:21080]

Not placed at a step:
Other members. Genes: OBBRIDRAFT_225298 (A0A8E2AW33)

Pathway: S-adenosyl-L-methionine biosynthesis (amino-acid biosynthesis) in Obba rivulosa.
